Pathway: Peptidoglycan biosynthesis - Diaphorobacter aerolatus
KEGG pathway daer00550
Organism: Diaphorobacter aerolatus (Prokaryotes > Bacteria > Betaproteobacteria > Diaphorobacter)
Genes are placed on KEGG's reference pathway by orthology. The organism may not use every step.
Class: Metabolism > Glycan biosynthesis and metabolism

Reactions
* UDP-N-acetyl-alpha-D-glucosamine => UDP-N-acetyl-3-(1-carboxyvinyl)-D-glucosamine. Phosphoenolpyruvate + UDP-N-acetyl-alpha-D-glucosamine <=> UDP-N-acetyl-3-(1-carboxyvinyl)-D-glucosamine + Orthophosphate (R00660, EC 2.5.1.7). Catalysed by UDP-N-acetylglucosamine 1-carboxyvinyltransferase: H9K75_11185.
* UDP-N-acetyl-3-(1-carboxyvinyl)-D-glucosamine => UDP-N-acetylmuramate. UDP-N-acetylmuramate + NAD+ <=> UDP-N-acetyl-3-(1-carboxyvinyl)-D-glucosamine + NADH + H+ (R03191, EC 1.3.1.98). Catalysed by UDP-N-acetylmuramate dehydrogenase: murB (H9K75_04285).
* UDP-N-acetylmuramate => UDP-N-acetylmuramoyl-L-alanine. ATP + UDP-N-acetylmuramate + L-Alanine <=> ADP + Orthophosphate + UDP-N-acetylmuramoyl-L-alanine (R03193, EC 6.3.2.8). Catalysed by UDP-N-acetylmuramate--alanine ligase: H9K75_16320.
* UDP-N-acetylmuramoyl-L-alanyl-gamma-D-glutamyl-L-lysine + D-Alanyl-D-alanine => UDPMurNAc(oyl-L-Ala-D-gamma-Glu-L-Lys-D-Ala-D-Ala). ATP + UDP-N-acetylmuramoyl-L-alanyl-gamma-D-glutamyl-L-lysine + D-Alanyl-D-alanine <=> ADP + Orthophosphate + UDPMurNAc(oyl-L-Ala-D-gamma-Glu-L-Lys-D-Ala-D-Ala) (R04573, EC 6.3.2.10). Catalysed by UDP-N-acetylmuramoyl-tripeptide--D-alanyl-D-alanine ligase: murF (H9K75_16290).
* MurAc(oyl-L-Ala-D-gamma-Glu-L-Lys-D-Ala-D-Ala)-diphospho-undecaprenol => Undecaprenyl-diphospho-N-acetylmuramoyl-(N-acetylglucosamine)-L-alanyl-gamma-D-glutamyl-L-lysyl-D-alanyl-D-alanine. MurAc(oyl-L-Ala-D-gamma-Glu-L-Lys-D-Ala-D-Ala)-diphospho-undecaprenol + UDP-N-acetyl-alpha-D-glucosamine <=> Undecaprenyl-diphospho-N-acetylmuramoyl-(N-acetylglucosamine)-L-alanyl-gamma-D-glutamyl-L-lysyl-D-alanyl-D-alanine + UDP (R05662, EC 2.4.1.227). Catalysed by UDP-N-acetylglucosamine--N-acetylmuramyl-(pentapeptide) pyrophosphoryl-undecaprenol N-acetylglucosamine transferase: murG (H9K75_16315).
* UDP-N-acetylmuramoyl-L-alanyl-D-glutamate => UDP-N-acetylmuramoyl-L-alanyl-gamma-D-glutamyl-meso-2,6-diaminopimelate. ATP + UDP-N-acetylmuramoyl-L-alanyl-D-glutamate + meso-2,6-Diaminoheptanedioate <=> ADP + Orthophosphate + UDP-N-acetylmuramoyl-L-alanyl-gamma-D-glutamyl-meso-2,6-diaminopimelate (R02788, EC 6.3.2.13). Catalysed by UDP-N-acetylmuramoyl-L-alanyl-D-glutamate--2,6-diaminopimelate ligase: H9K75_16285.
* UDP-N-acetylmuramoyl-L-alanyl-gamma-D-glutamyl-meso-2,6-diaminopimelate + D-Alanyl-D-alanine => UDP-N-acetylmuramoyl-L-alanyl-D-glutamyl-6-carboxy-L-lysyl-D-alanyl-D-alanine. ATP + UDP-N-acetylmuramoyl-L-alanyl-gamma-D-glutamyl-meso-2,6-diaminopimelate + D-Alanyl-D-alanine <=> ADP + Orthophosphate + UDP-N-acetylmuramoyl-L-alanyl-D-glutamyl-6-carboxy-L-lysyl-D-alanyl-D-alanine (R04617, EC 6.3.2.10). Catalysed by UDP-N-acetylmuramoyl-tripeptide--D-alanyl-D-alanine ligase: murF.
* Undecaprenyl-diphospho-N-acetylmuramoyl-L-alanyl-D-glutamyl-meso-2,6-diaminopimeloyl-D-alanyl-D-alanine => Undecaprenyl-diphospho-N-acetylmuramoyl-(N-acetylglucosamine)-L-alanyl-D-glutamyl-meso-2,6-diaminopimeloyl-D-alanyl-D-alanine. Undecaprenyl-diphospho-N-acetylmuramoyl-L-alanyl-D-glutamyl-meso-2,6-diaminopimeloyl-D-alanyl-D-alanine + UDP-N-acetyl-alpha-D-glucosamine <=> Undecaprenyl-diphospho-N-acetylmuramoyl-(N-acetylglucosamine)-L-alanyl-D-glutamyl-meso-2,6-diaminopimeloyl-D-alanyl-D-alanine + UDP (R05032, EC 2.4.1.227). Catalysed by UDP-N-acetylglucosamine--N-acetylmuramyl-(pentapeptide) pyrophosphoryl-undecaprenol N-acetylglucosamine transferase: murG.
* UDP-N-acetyl-3-(1-carboxyvinyl)-D-glucosamine => UDP-N-acetylmuramate. UDP-N-acetylmuramate + NADP+ <=> UDP-N-acetyl-3-(1-carboxyvinyl)-D-glucosamine + NADPH + H+ (R03192, EC 1.3.1.98). Catalysed by UDP-N-acetylmuramate dehydrogenase: murB.
* D-Alanine <=> D-Alanyl-D-alanine. ATP + 2 D-Alanine <=> ADP + Orthophosphate + D-Alanyl-D-alanine (R01150, EC 6.3.2.4). Catalysed by D-alanine-D-alanine ligase: H9K75_16325.
* trans,trans-Farnesyl diphosphate => di-trans,poly-cis-Undecaprenyl diphosphate. trans,trans-Farnesyl diphosphate + 8 Isopentenyl diphosphate <=> di-trans,poly-cis-Undecaprenyl diphosphate + 8 Diphosphate (R06447, EC 2.5.1.31). Catalysed by undecaprenyl diphosphate synthase: uppS (H9K75_21530).
* di-trans,poly-cis-Undecaprenyl diphosphate => di-trans,poly-cis-Undecaprenyl phosphate. di-trans,poly-cis-Undecaprenyl diphosphate + H2O <=> di-trans,poly-cis-Undecaprenyl phosphate + Orthophosphate (R05627, EC 3.6.1.27). Catalysed by undecaprenyl-diphosphatase: H9K75_18940; undecaprenyl-diphosphatase: H9K75_15105.

Other genes on the map
* mtgA (H9K75_16375): monofunctional biosynthetic peptidoglycan transglycosylase [K03814; EC 2.4.99.28]
* ftsW (H9K75_16310): putative lipid II flippase FtsW [K03588; EC 2.4.99.28]
* mrdA (H9K75_11900): penicillin-binding protein 2 [K05515; EC 3.4.16.4]
* H9K75_16280: penicillin-binding protein 2 [K03587; EC 3.4.16.4]
* H9K75_11735: D-alanyl-D-alanine carboxypeptidase [K07258; EC 3.4.16.4]
